Organism: Mangrovivirga cuniculi. Proteins placed by automatic annotation (unreviewed entries).

Member: glucose-6-phosphate isomerase (EC 5.3.1.9). Genes: pgi (DCC35_00625, A0A4D7JF62)
  alpha-D-glucose 6-phosphate = beta-D-fructose 6-phosphate [RHEA:11816]
Member: triose-phosphate isomerase (EC 5.3.1.1). Genes: tpiA (DCC35_02510, A0A4D7JYG3)
  D-glyceraldehyde 3-phosphate = dihydroxyacetone phosphate [RHEA:18585]
Member: phosphoenolpyruvate carboxykinase (ATP) (EC 4.1.1.49). Genes: pckA (DCC35_14995, A0A4D7JTE6)
  oxaloacetate + ATP = phosphoenolpyruvate + ADP + CO2 [RHEA:18617]
Member: pyruvate carboxylase (EC 6.4.1.1). Genes: DCC35_06210 (A0A4D7K0E5)
  hydrogencarbonate + pyruvate + ATP = oxaloacetate + ADP + phosphate + H(+) [RHEA:20844]

Pathway: gluconeogenesis (carbohydrate biosynthesis) in Mangrovivirga cuniculi.
